One subsystem of EMBL GEMs Plautia stali symbiont, a genome-scale metabolic model of Plautia stali symbiont: 5 reactions and 3 genes.
The model file names no subsystems; reactions are grouped by the subsystem or pathway that their identifiers have in BiGG, VMH, KEGG or MetaCyc, so a group may be only a fragment of its pathway.

reaction | equation | compartment | EC | gene rule | PMID
4-(2-Aminoethyl)-1,2-benzenediol:oxygen oxidoreductase(deaminating)(flavin-containing) | Dopamine + H2O + O2 -> 3,4-Dihydroxyphenylacetaldehyde + Hydrogen peroxide + Ammonium | periplasm | 1.4.99.4 | - | -
Allantoinase | Allantoin + H2O -> Allantoate + H+ | cytosol | 3.5.2.5 | WP_010616213.1 or WP_010616980.1 | -
Cyanate aminohydrolase | Cyanate + 3 H+ + Bicarbonate -> 2 CO2 + Ammonium | cytosol | 4.2.1.104 | - | -
Tyramine:oxygen oxidoreductase(deaminating)(flavin-containing) (periplasm) | H2O + O2 + Tyramine -> 4-Hydroxyphenylacetaldehyde + Hydrogen peroxide + Ammonium | periplasm | 1.4.99.4 | - | -
Ureidoglycolate hydrolase | 2 H+ + H2O + (-)-Ureidoglycolate -> CO2 + Glyoxylate + 2 Ammonium | cytosol | 3.5.3.19 | WP_010618320.1 | -

Genes: WP_010616213.1, WP_010616980.1, WP_010618320.1

Subsystem: Nitrogen metabolism